MapMan bin: Protein translocation > chloroplast > thylakoid membrane SRP insertion system > TIC-to-SRP handover factor (LTD)
Species: Physcomitrium patens
Database: MapMan bin assignment (MapMan store resource 542)
Identifier: 23.1.7.1
Parent bin: Protein translocation > chloroplast > thylakoid membrane SRP insertion system

Genes assigned to this bin (1):
- pp3c5_16520v3.1
